Isopentenyl diphosphate biosynthesis via DXP pathway in Gluconacetobacter asukensis

Class: Isoprenoid biosynthesis. Proteins placed by automatic annotation (unreviewed entries).

Sub-pathway: isopentenyl diphosphate from 1-deoxy-D-xylulose 5-phosphate
Step 1 of 6: 1-deoxy-D-xylulose-5-phosphate reductoisomerase (EC 1.1.1.267). Genes: dxr (HLH35_13885, A0A7W4J211)
  2-C-methyl-D-erythritol 4-phosphate + NADP(+) = 1-deoxy-D-xylulose 5-phosphate + NADPH + H(+) [RHEA:13717]
Step 3 of 6: 4-(cytidine 5'-diphospho)-2-C-methyl-D-erythritol kinase (EC 2.7.1.148). Genes: ispE (HLH35_19225, A0A7W4P1X8)
  4-CDP-2-C-methyl-D-erythritol + ATP = 4-CDP-2-C-methyl-D-erythritol 2-phosphate + ADP + H(+) [RHEA:18437]
Step 4 of 6: 2-C-methyl-D-erythritol 2,4-cyclodiphosphate synthase (EC 4.6.1.12); 2-C-methyl-D-erythritol 4-phosphate cytidylyltransferase (EC 2.7.7.60). Genes: ispDF (HLH35_11085, A0A7W4J1B2)
  4-CDP-2-C-methyl-D-erythritol 2-phosphate = 2-C-methyl-D-erythritol 2,4-cyclic diphosphate + CMP [RHEA:23864]
  2-C-methyl-D-erythritol 4-phosphate + CTP + H(+) = 4-CDP-2-C-methyl-D-erythritol + diphosphate [RHEA:13429]
Step 5 of 6: (E)-4-hydroxy-3-methylbut-2-enyl-diphosphate synthase (flavodoxin) (EC 1.17.7.3). Genes: ispG (HLH35_07495, A0A7W4IZN3)
  (2E)-4-hydroxy-3-methylbut-2-enyl diphosphate + oxidized [flavodoxin] + H2O + 2 H(+) = 2-C-methyl-D-erythritol 2,4-cyclic diphosphate + reduced [flavodoxin] [RHEA:43604]
Step 6 of 6: 4-hydroxy-3-methylbut-2-enyl diphosphate reductase (EC 1.17.7.4). Genes: ispH (HLH35_00030, A0A7W4IWT7)
  dimethylallyl diphosphate + 2 oxidized [2Fe-2S]-[ferredoxin] + H2O = (2E)-4-hydroxy-3-methylbut-2-enyl diphosphate + 2 reduced [2Fe-2S]-[ferredoxin] + 2 H(+) [RHEA:24825]
  isopentenyl diphosphate + 2 oxidized [2Fe-2S]-[ferredoxin] + H2O = (2E)-4-hydroxy-3-methylbut-2-enyl diphosphate + 2 reduced [2Fe-2S]-[ferredoxin] + 2 H(+) [RHEA:24488]
